Organism: Lutzomyia longipalpis. Proteins placed by automatic annotation (unreviewed entries).

Member: diphosphomevalonate decarboxylase (EC 4.1.1.33). Genes: LLOJ001454 (A0A1B0CBF5)
  (R)-5-diphosphomevalonate + ATP = isopentenyl diphosphate + ADP + CO2 + phosphate [RHEA:23732]

Pathway: cholesterol biosynthesis (steroid biosynthesis) in Lutzomyia longipalpis.
